Organism: Photobacterium indicum. Proteins placed by automatic annotation (unreviewed entries).

Sub-pathway: (S)-allantoin from urate
Step 3 of 3: 2-oxo-4-hydroxy-4-carboxy-5-ureidoimidazoline decarboxylase (EC 4.1.1.97). Genes: uraD (C9J47_19785, A0A2T3L4E9)
  5-hydroxy-2-oxo-4-ureido-2,5-dihydro-1H-imidazole-5-carboxylate + H(+) = (S)-allantoin + CO2 [RHEA:26301]

Pathway: urate degradation (purine metabolism) in Photobacterium indicum.
